Cell division > meiotic recombination > meiotic double strand break initiation
Marchantia polymorpha, MapMan bin assignment (MapMan store resource 538)

Identifier: 13.3.2
Parent bin: Cell division > meiotic recombination
Child terms with annotated genes: Cell division > meiotic recombination > meiotic double strand break initiation > meiotic topoisomerase-VI complex (4); Cell division > meiotic recombination > meiotic double strand break initiation > accessory protein (PRD1/MEI1) (1); Cell division > meiotic recombination > meiotic double strand break initiation > accessory protein (PRD2/MEI4) (1); Cell division > meiotic recombination > meiotic double strand break initiation > accessory protein (PRD3/PAIR1) (1)

Cell division > meiotic recombination > meiotic double strand break initiation > meiotic topoisomerase-VI complex (4):
mapoly0080s0074, mapoly0030s0084, mapoly0143s0029, mapoly0088s0064

Cell division > meiotic recombination > meiotic double strand break initiation > accessory protein (PRD1/MEI1) (1):
mapoly0195s0003

Cell division > meiotic recombination > meiotic double strand break initiation > accessory protein (PRD2/MEI4) (1):
mapoly0056s0109

Cell division > meiotic recombination > meiotic double strand break initiation > accessory protein (PRD3/PAIR1) (1):
- mapoly0072s0044
